Ubiquinone and other terpenoid-quinone biosynthesis - Cellulomonas wangsupingiae
KEGG pathway cwn00130
Organism: Cellulomonas wangsupingiae (Prokaryotes > Bacteria > Actinomycetota > Cellulomonas)
Genes are placed on KEGG's reference pathway by orthology. The organism may not use every step.
Class: Metabolism > Metabolism of cofactors and vitamins

Ubiquinone (UQ), also called coenzyme Q, and plastoquinone (PQ) are electron carriers in oxidative phosphorylation and photosynthesis, respectively. The quinoid nucleus of ubiquinone is derived from the shikimate pathway; 4-hydroxybenzoate is directly formed from chorismate in bacteria, while it can be formed from either chorismate or tyrosine in yeast. The following biosynthesis of terpenoid moiety involves reactions of prenylation, decarboxylation, and three hydroxylations alternating with three methylations. The order of these reactions are somewhat different between bacteria and yeast. Phylloquinone (vitamin K1), menaquinone (vitamin K2), and tocopherol (vitamin E) are fat-soluble vitamins. Phylloquinone is a compound present in all photosynthetic plants serving as a cofactor for photosystem I-mediated electron transport. Menaquinone is an obligatory component of the electron-transfer pathway in bacteria.

Menaquinone biosynthesis, chorismate (+ polyprenyl-PP) => menaquinol (module M00116, partly present)
1) Chorismate <=> Isochorismate (R01717, EC 5.4.4.2). Catalysed by isochorismate synthase: NP075_14155.
2) Isochorismate => 2-Succinyl-5-enolpyruvyl-6-hydroxy-3-cyclohexene-1-carboxylate. Isochorismate + 2-Oxoglutarate <=> 2-Succinyl-5-enolpyruvyl-6-hydroxy-3-cyclohexene-1-carboxylate + CO2 (R08165, EC 2.2.1.9). Catalysed by 2-succinyl-5-enolpyruvyl-6-hydroxy-3-cyclohexene-1-carboxylate synthase: menD (NP075_14165).
3) 2-Succinyl-5-enolpyruvyl-6-hydroxy-3-cyclohexene-1-carboxylate => (1R,6R)-6-Hydroxy-2-succinylcyclohexa-2,4-diene-1-carboxylate. Reaction R08166. No gene is listed for this step.
4) (1R,6R)-6-Hydroxy-2-succinylcyclohexa-2,4-diene-1-carboxylate => 2-Succinylbenzoate. 2-Succinylbenzoate + H2O <=> (1R,6R)-6-Hydroxy-2-succinylcyclohexa-2,4-diene-1-carboxylate (R04031, EC 4.2.1.113). Catalysed by o-succinylbenzoate synthase: NP075_14170.
5) 2-Succinylbenzoate => 2-Succinylbenzoyl-CoA. ATP + 2-Succinylbenzoate + CoA <=> AMP + Diphosphate + 2-Succinylbenzoyl-CoA (R04030, EC 6.2.1.26). Catalysed by o-succinylbenzoate---CoA ligase: menE (NP075_14190).
6) 2-Succinylbenzoyl-CoA <=> 1,4-Dihydroxy-2-naphthoyl-CoA. 2-Succinylbenzoyl-CoA <=> 1,4-Dihydroxy-2-naphthoyl-CoA + H2O (R07263, EC 4.1.3.36). Catalysed by naphthoate synthase: NP075_14175.
7) 1,4-Dihydroxy-2-naphthoyl-CoA => 1,4-Dihydroxy-2-naphthoate. Reaction R07262. No gene is listed for this step.
8) 1,4-Dihydroxy-2-naphthoate + all-trans-Polyprenyl diphosphate => Demethylmenaquinol. all-trans-Polyprenyl diphosphate + 1,4-Dihydroxy-2-naphthoate <=> Demethylmenaquinol + Diphosphate + CO2 (R10757, EC 2.5.1.74). Catalysed by 1,4-dihydroxy-2-naphthoate polyprenyltransferase: NP075_14195.
9) Demethylmenaquinol => Menaquinol. Demethylmenaquinol + S-Adenosyl-L-methionine <=> Menaquinol + S-Adenosyl-L-homocysteine (R09736, EC 2.1.1.163). Catalysed by demethylmenaquinone methyltransferase / 2-methoxy-6-polyprenyl-1,4-benzoquinol methylase: NP075_14145.

Further reactions
  2-Methoxy-6-all-trans-polyprenyl-1,4-benzoquinol => 5-Methoxy-2-methyl-3-(all-trans-polyprenyl)benzene-1,4-diol. S-Adenosyl-L-methionine + 2-Methoxy-6-all-trans-polyprenyl-1,4-benzoquinol <=> S-Adenosyl-L-homocysteine + 5-Methoxy-2-methyl-3-(all-trans-polyprenyl)benzene-1,4-diol (R09737, EC 2.1.1.201). Catalysed by demethylmenaquinone methyltransferase / 2-methoxy-6-polyprenyl-1,4-benzoquinol methylase: NP075_14145.
  2-Polyprenyl-6-methoxy-1,4-benzoquinone + S-Adenosyl-L-methionine <=> 2-Polyprenyl-3-methyl-6-methoxy-1,4-benzoquinone + S-Adenosyl-L-homocysteine (R08774). Catalysed by demethylmenaquinone methyltransferase / 2-methoxy-6-polyprenyl-1,4-benzoquinol methylase: NP075_14145.
